# Bacterial secretion system - Anaerocolumna cellulosilytica
KEGG pathway acel03070
Organism: Anaerocolumna cellulosilytica (Prokaryotes > Bacteria > Clostridia > Anaerocolumna)
The steps and any description are KEGG's general ones. This genome's genes are matched to them by orthology.
Class: Environmental Information Processing > Membrane transport

Genes
* acsn021_10510: protein translocase subunit SecDF [K12257]
* acsn021_42340: hypothetical protein [K03073]
* secG (acsn021_32490): preprotein translocase subunit SecG [K03075]
* secY (acsn021_03630): protein translocase subunit SecY [K03076]
* acsn021_10460: hypothetical protein [K03210]
* acsn021_45250: hypothetical protein [K03217]
* secA (acsn021_41990): protein translocase subunit SecA [K03070; EC 7.4.2.8]
* ftsY (acsn021_26760): signal recognition particle receptor FtsY [K03110]
* ffh (acsn021_26620): signal recognition particle protein [K03106; EC 3.6.5.4]
* acsn021_11020: hypothetical protein [K03205; EC 7.4.2.8]
* acsn021_39090: hypothetical protein [K03205; EC 7.4.2.8]
* acsn021_41010: conjugal transfer protein TraG [K03205; EC 7.4.2.8]
